Organism: Qipengyuania marisflavi. Proteins placed by automatic annotation (unreviewed entries).

Member: tRNA (guanine(46)-N(7))-methyltransferase (EC 2.1.1.33). Genes: trmB (FEV51_11335, A0A5S3P172)
  guanosine(46) in tRNA + S-adenosyl-L-methionine = N(7)-methylguanosine(46) in tRNA + S-adenosyl-L-homocysteine [RHEA:42708]

Pathway: N(7)-methylguanine-tRNA biosynthesis (trna modification) in Qipengyuania marisflavi.
